A KEGG organism pathway
Organism: Aquisphaera giovannonii (Prokaryotes > Bacteria > Planctomycetota > Aquisphaera)
Genes are placed on KEGG's reference pathway by orthology. The organism may not use every step.

Reaction sequence 1:
(1) Sedoheptulose 7-phosphate <=> D-glycero-beta-D-manno-Heptose 7-phosphate (R05645, EC 5.3.1.28). Catalysed by D-sedoheptulose 7-phosphate isomerase: gmhA1 (OJF2_64810).
(2) D-glycero-beta-D-manno-Heptose 7-phosphate => D-glycero-beta-D-manno-Heptose 1,7-bisphosphate. ATP + D-glycero-beta-D-manno-Heptose 7-phosphate <=> ADP + D-glycero-beta-D-manno-Heptose 1,7-bisphosphate (R05646, EC 2.7.1.167). Catalysed by D-beta-D-heptose 7-phosphate kinase / D-beta-D-heptose 1-phosphate adenosyltransferase: hldE_2 (OJF2_33180), hldE_3 (OJF2_34390).
(3) D-glycero-beta-D-manno-Heptose 1,7-bisphosphate => D-glycero-beta-D-manno-Heptose 1-phosphate. D-glycero-beta-D-manno-Heptose 1,7-bisphosphate + H2O <=> D-glycero-beta-D-manno-Heptose 1-phosphate + Orthophosphate (R05647, EC 3.1.3.82). Catalysed by D-glycero-D-manno-heptose 1,7-bisphosphate phosphatase: gmhB (OJF2_33170), gmhB (OJF2_78440).
(4) D-glycero-beta-D-manno-Heptose 1-phosphate => ADP-D-glycero-beta-D-manno-heptose. ATP + D-glycero-beta-D-manno-Heptose 1-phosphate <=> Diphosphate + ADP-D-glycero-beta-D-manno-heptose (R05644, EC 2.7.7.70). Catalysed by D-beta-D-heptose 7-phosphate kinase / D-beta-D-heptose 1-phosphate adenosyltransferase: hldE_2, hldE_3.
(5) ADP-D-glycero-beta-D-manno-heptose <=> ADP-L-glycero-beta-D-manno-heptose (R05176, EC 5.1.3.20). Catalysed by ADP-L-glycero-D-manno-heptose 6-epimerase: hldD (OJF2_34380).

Reaction sequence 2:
(1) D-Ribulose 5-phosphate <=> D-Arabinose 5-phosphate. D-Arabinose 5-phosphate <=> D-Ribulose 5-phosphate (R01530, EC 5.3.1.13). Catalysed by arabinose-5-phosphate isomerase: kdsD (OJF2_05110).
(2) D-Arabinose 5-phosphate => 3-Deoxy-D-manno-octulosonate 8-phosphate. 3-Deoxy-D-manno-octulosonate 8-phosphate + Orthophosphate <=> Phosphoenolpyruvate + D-Arabinose 5-phosphate + H2O (R03254, EC 2.5.1.55). Catalysed by 2-dehydro-3-deoxyphosphooctonate aldolase (KDO 8-P synthase): kdsA (OJF2_41690).
(3) 3-Deoxy-D-manno-octulosonate 8-phosphate => 3-Deoxy-D-manno-octulosonate. 3-Deoxy-D-manno-octulosonate 8-phosphate + H2O <=> 3-Deoxy-D-manno-octulosonate + Orthophosphate (R03350, EC 3.1.3.45). Catalysed by 3-deoxy-D-manno-octulosonate 8-phosphate phosphatase (KDO 8-P phosphatase): kdsC (OJF2_05100).
(4) 3-Deoxy-D-manno-octulosonate => CMP-3-deoxy-D-manno-octulosonate. CTP + 3-Deoxy-D-manno-octulosonate <=> Diphosphate + CMP-3-deoxy-D-manno-octulosonate (R03351, EC 2.7.7.38). Catalysed by 3-deoxy-manno-octulosonate cytidylyltransferase (CMP-KDO synthetase): kpsU (OJF2_57080).

Reaction sequence 3:
(1) D-Glucose 1-phosphate => dTDP-glucose. dTTP + D-Glucose 1-phosphate <=> Diphosphate + dTDP-glucose (R02328, EC 2.7.7.24). Catalysed by glucose-1-phosphate thymidylyltransferase: rmlA (OJF2_78290).
(2) dTDP-glucose => dTDP-4-oxo-6-deoxy-D-glucose. dTDP-glucose <=> dTDP-4-oxo-6-deoxy-D-glucose + H2O (R06513, EC 4.2.1.46). Catalysed by dTDP-glucose 4,6-dehydratase: rfbB_1 (OJF2_00270), OJF2_25800.
(3) dTDP-4-oxo-6-deoxy-D-glucose <=> dTDP-4-dehydro-beta-L-rhamnose (R06514, EC 5.1.3.13). Catalysed by dTDP-4-dehydrorhamnose 3,5-epimerase: OJF2_47660, rfbC (OJF2_78410).
(4) dTDP-4-dehydro-beta-L-rhamnose => dTDP-L-rhamnose. dTDP-L-rhamnose + NADP+ <=> dTDP-4-dehydro-beta-L-rhamnose + NADPH + H+ (R02777, EC 1.1.1.133). Catalysed by dTDP-4-dehydrorhamnose reductase: rmlD (OJF2_26240).

Reaction sequence 4:
(1) D-Fructose 6-phosphate => D-Mannose 6-phosphate. D-Mannose 6-phosphate <=> D-Fructose 6-phosphate (R00772, EC 5.3.1.8). Catalysed by mannose-6-phosphate isomerase: gmuF (OJF2_18400).
(2) D-Mannose 6-phosphate <=> D-Mannose 1-phosphate (R01818, EC 5.4.2.8). Catalysed by phosphomannomutase: algC_1 (OJF2_42910), algC_2 (OJF2_61140).
(3) D-Mannose 1-phosphate <=> GDP-mannose. GTP + D-Mannose 1-phosphate <=> Diphosphate + GDP-mannose (R00885, EC 2.7.7.13). Catalysed by mannose-1-phosphate guanylyltransferase: manC (OJF2_11890).
(4) GDP-mannose => GDP-4-dehydro-6-deoxy-D-mannose. GDP-mannose <=> GDP-4-dehydro-6-deoxy-D-mannose + H2O (R00888, EC 4.2.1.47). Catalysed by GDPmannose 4,6-dehydratase: gmd (OJF2_01660).
(5) GDP-4-dehydro-6-deoxy-D-mannose => GDP-4-amino-4,6-dideoxy-alpha-D-mannose. GDP-4-amino-4,6-dideoxy-alpha-D-mannose + 2-Oxoglutarate <=> GDP-4-dehydro-6-deoxy-D-mannose + L-Glutamate (R10460, EC 2.6.1.102). Catalysed by perosamine synthetase: stsC_1 (OJF2_08750).

Reaction sequence 5:
(1) GDP-mannose => GDP-4-dehydro-6-deoxy-D-mannose. Reaction R00888 (gmd), as in step 4 of reaction sequence 4.
(2) GDP-4-dehydro-6-deoxy-D-mannose => GDP-6-deoxy-D-mannose. GDP-6-deoxy-D-mannose + NAD+ <=> GDP-4-dehydro-6-deoxy-D-mannose + NADH + H+ (R03397, EC 1.1.1.281). Catalysed by GDP-4-dehydro-6-deoxy-D-mannose reductase: rmd_1 (OJF2_00280). Alternatively: GDP-6-deoxy-D-mannose + NADP+ <=> GDP-4-dehydro-6-deoxy-D-mannose + NADPH + H+ (R03399, EC 1.1.1.281). Catalysed by GDP-4-dehydro-6-deoxy-D-mannose reductase: rmd_1.

Reaction sequence 6:
(1) UDP-N-acetyl-alpha-D-glucosamine <=> UDP-N-acetyl-D-mannosamine (R00420, EC 5.1.3.14). Catalysed by UDP-N-acetylglucosamine 2-epimerase (non-hydrolysing): mnaA (OJF2_36930).
(2) UDP-N-acetyl-D-mannosamine => UDP-N-acetyl-D-mannosaminouronate. UDP-N-acetyl-D-mannosamine + 2 NAD+ + H2O <=> UDP-N-acetyl-D-mannosaminouronate + 2 NADH + 2 H+ (R03317, EC 1.1.1.336). Catalysed by UDP-N-acetyl-D-mannosaminuronic acid dehydrogenase: wbpA_3 (OJF2_52370).

Reaction sequence 7 (genes listed for only part of it):
(1) Sedoheptulose 7-phosphate <=> D-glycero-alpha-D-manno-Heptose 7-phosphate (R09769, EC 5.3.1.28). Catalysed by D-sedoheptulose 7-phosphate isomerase: gmhA1.
(2) D-glycero-alpha-D-manno-Heptose 7-phosphate => D-glycero-alpha-D-manno-Heptose 1,7-bisphosphate. Reaction R09770. No gene is listed for this step.
(3) D-glycero-alpha-D-manno-Heptose 1,7-bisphosphate => D-glycero-alpha-D-manno-Heptose 1-phosphate. D-glycero-alpha-D-manno-Heptose 1,7-bisphosphate + H2O <=> D-glycero-alpha-D-manno-Heptose 1-phosphate + Orthophosphate (R09771, EC 3.1.3.83). Catalysed by D-glycero-D-manno-heptose 1,7-bisphosphate phosphatase: gmhB.
(4) D-glycero-alpha-D-manno-Heptose 1-phosphate => GDP-D-glycero-alpha-D-manno-heptose. Reaction R09772. No gene is listed for this step.

Further reactions:
- UDP-glucose => UDP-glucuronate. UDP-glucose + H2O + 2 NAD+ <=> UDP-glucuronate + 2 NADH + 2 H+ (R00286, EC 1.1.1.22). Catalysed by UDPglucose 6-dehydrogenase: tuaD_1 (OJF2_02600), tuaD_2 (OJF2_27540).
- D-Glucose 1-phosphate <=> CDP-glucose. CTP + D-Glucose 1-phosphate <=> Diphosphate + CDP-glucose (R00956, EC 2.7.7.33). Catalysed by glucose-1-phosphate cytidylyltransferase: rfbF (OJF2_78390).
- UDP-N-acetyl-alpha-D-glucosamine => UDP-N-acetyl-2-amino-2-deoxy-D-glucuronate. UDP-N-acetyl-alpha-D-glucosamine + 2 NAD+ + H2O <=> UDP-N-acetyl-2-amino-2-deoxy-D-glucuronate + 2 NADH + 2 H+ (R00421, EC 1.1.1.136). Catalysed by UDP-N-acetyl-D-glucosamine dehydrogenase: wbpA_2 (OJF2_39890), wbpA_4 (OJF2_64280).
- UDP-N-acetyl-2-amino-2-deoxy-D-glucuronate => UDP-2-acetamido-2-deoxy-alpha-D-ribo-hex-3-uluronate. UDP-N-acetyl-2-amino-2-deoxy-D-glucuronate + NAD+ <=> UDP-2-acetamido-2-deoxy-alpha-D-ribo-hex-3-uluronate + NADH + H+ (R10140, EC 1.1.1.335). Catalysed by UDP-N-acetyl-2-amino-2-deoxyglucuronate dehydrogenase: gfo_7 (OJF2_28930).
- GDP-4-dehydro-6-deoxy-D-mannose => GDP-L-fucose. GDP-L-fucose + NADP+ <=> GDP-4-dehydro-6-deoxy-D-mannose + NADPH + H+ (R05692, EC 1.1.1.271). Catalysed by GDP-L-fucose synthase: fcl (OJF2_20340).
- N-Acetylneuraminate => N-Acetyl-D-mannosamine. N-Acetylneuraminate <=> N-Acetyl-D-mannosamine + Pyruvate (R01811, EC 4.1.3.3). Catalysed by N-acetylneuraminate lyase: nanA (OJF2_24040).
- D-Glucose 1-phosphate <=> UDP-glucose. UTP + D-Glucose 1-phosphate <=> Diphosphate + UDP-glucose (R00289, EC 2.7.7.9). Catalysed by UTP--glucose-1-phosphate uridylyltransferase: gtaB (OJF2_56960).
- N-Acetyl-alpha-D-glucosamine 1-phosphate => UDP-N-acetyl-alpha-D-glucosamine. UTP + N-Acetyl-alpha-D-glucosamine 1-phosphate <=> Diphosphate + UDP-N-acetyl-alpha-D-glucosamine (R00416, EC 2.7.7.23). Catalysed by UDP-N-acetylglucosamine/UDP-N-acetylgalactosamine diphosphorylase: OJF2_11900; bifunctional UDP-N-acetylglucosamine pyrophosphorylase / glucosamine-1-phosphate N-acetyltransferase: glmU (OJF2_18810).

The pathway described above: O-Antigen nucleotide sugar biosynthesis - Aquisphaera giovannonii
KEGG pathway agv00541
Class: Metabolism > Glycan biosynthesis and metabolism

Modules complete in this genome:
- CMP-KDO biosynthesis, ribulose-5P => CMP-KDO (M00063)
- ADP-LDmanHep biosynthesis, sedoheptulose-7P => ADP-LDmanHep (M00064)
- dTDP-L-Rha biosynthesis, Glc-1P => dTDP-L-Rha (M00793)
- GDP-L-Fuc biosynthesis, GDP-Man => GDP-L-Fuc (M01016)
- GDP-D-Rha4N biosynthesis, Fru-6P => GDP-D-Rha4N (M01006)
- UDP-ManNAcA biosynthesis, UDP-GlcNAc => UDP-ManNAcA (M01014)
- GDP-D-Rha biosynthesis, GDP-Man => GDP-D-Rha (M01018)
